L-histidine biosynthesis in Acidimicrobium ferrooxidans DSM 10331

Class: Amino-acid biosynthesis. Proteins placed by automatic annotation (unreviewed entries).

Sub-pathway: L-histidine from 5-phospho-alpha-D-ribose 1-diphosphate
Step 1 of 9: ATP phosphoribosyltransferase (EC 2.4.2.17). Genes: hisG (Afer_1681, C7M0T9)
  1-(5-phospho-beta-D-ribosyl)-ATP + diphosphate = 5-phospho-alpha-D-ribose 1-diphosphate + ATP [RHEA:18473]
Step 3 of 9: phosphoribosyl-AMP cyclohydrolase (EC 3.5.4.19); phosphoribosyl-ATP diphosphatase (EC 3.6.1.31). Genes: hisI (Afer_1104, C7LZ79)
  1-(5-phospho-beta-D-ribosyl)-5'-AMP + H2O = 1-(5-phospho-beta-D-ribosyl)-5-[(5-phospho-beta-D-ribosylamino)methylideneamino]imidazole-4-carboxamide [RHEA:20049]
  1-(5-phospho-beta-D-ribosyl)-ATP + H2O = 1-(5-phospho-beta-D-ribosyl)-5'-AMP + diphosphate + H(+) [RHEA:22828]
Step 4 of 9: 1-(5-phosphoribosyl)-5-[(5-phosphoribosylamino)methylideneamino]imidazole-4-carboxamide isomerase (EC 5.3.1.16). Genes: hisA (Afer_1107, C7LZ82)
  1-(5-phospho-beta-D-ribosyl)-5-[(5-phospho-beta-D-ribosylamino)methylideneamino]imidazole-4-carboxamide = 5-[(5-phospho-1-deoxy-D-ribulos-1-ylimino)methylamino]-1-(5-phospho-beta-D-ribosyl)imidazole-4-carboxamide [RHEA:15469]
Step 5 of 9: imidazole glycerol-phosphate synthase (EC 4.3.2.10). Genes: hisF (Afer_1106, C7LZ81)
  5-[(5-phospho-1-deoxy-D-ribulos-1-ylimino)methylamino]-1-(5-phospho-beta-D-ribosyl)imidazole-4-carboxamide + L-glutamine = D-erythro-1-(imidazol-4-yl)glycerol 3-phosphate + 5-amino-1-(5-phospho-beta-D-ribosyl)imidazole-4-carboxamide + L-glutamate + H(+) [RHEA:24793]
Step 5 of 9: imidazole glycerol-phosphate synthase (EC 4.3.2.10); glutaminase (EC 3.5.1.2). Genes: Afer_1108 (C7LZ83)
  5-[(5-phospho-1-deoxy-D-ribulos-1-ylimino)methylamino]-1-(5-phospho-beta-D-ribosyl)imidazole-4-carboxamide + L-glutamine = D-erythro-1-(imidazol-4-yl)glycerol 3-phosphate + 5-amino-1-(5-phospho-beta-D-ribosyl)imidazole-4-carboxamide + L-glutamate + H(+) [RHEA:24793]
  L-glutamine + H2O = L-glutamate + NH4(+) [RHEA:15889]
Step 6 of 9: imidazoleglycerol-phosphate dehydratase (EC 4.2.1.19). Genes: hisB (Afer_1109, C7LZ84)
  D-erythro-1-(imidazol-4-yl)glycerol 3-phosphate = 3-(imidazol-4-yl)-2-oxopropyl phosphate + H2O [RHEA:11040]
Step 7 of 9: histidinol-phosphate transaminase (EC 2.6.1.9). Genes: hisC (Afer_1110, C7LZ85)
  L-histidinol phosphate + 2-oxoglutarate = 3-(imidazol-4-yl)-2-oxopropyl phosphate + L-glutamate [RHEA:23744]
Step 8 of 9: histidinol-phosphatase (EC 3.1.3.15). Genes: Afer_0351 (C7M2S5)
  L-histidinol phosphate + H2O = L-histidinol + phosphate [RHEA:14465]

Not placed at a step:
Other members. Genes: Afer_1111 (C7LZ86)
